Organism: Cannabis sativa
Source: PlantRegMap
Method: promoter scan with the factor's binding motif, no further support

Genes with the motif in their promoter (1023):
PK20314.1, PK18595.1, PK17518.1_15, PK13689.1_2, PK14978.1_2, PK17369.9, PK14627.1, PK02140.1_2, PK23548.1_2, PK07350.2, PK18195.1_2, PK18905.1, PK22702.1, PK11945.1_2, PK15834.1_3, PK19362.1, PK13927.1, PK21212.1_2, PK19442.1, PK07515.1_3, PK10941.1_2, PK15392.1_2, PK13047.1_2, PK07597.1_2, PK07076.1_3,
PK12721.1, PK03518.1_3, PK15211.1_2, PK23110.1_2, PK14413.1_2, PK01807.1_4, PK17518.1_10, PK14975.1_2, PK13197.1, PK21925.1, PK28418.1_18, PK17548.2, PK01969.2_2, PK08260.1_2, PK06770.2, PK13161.1, PK17711.1_2, PK29567.1_4, PK11609.1, PK00670.4, PK11024.1, PK18495.1, PK02100.1_2, PK10563.1, PK08996.1_2,
PK19203.1_2, PK27552.1, PK11829.1_15, PK15962.2, PK20938.1, PK09008.1, PK08903.1_3, PK27986.1_2, PK16789.3_4, PK00103.2, PK02512.1, PK00103.2_2, PK10651.1, PK12778.1_3, PK27952.1, PK02611.11, PK03758.1_2, PK27803.1, PK01248.1, PK03346.2, PK07455.1_2, PK13161.2, PK25644.1, PK16034.1, PK19704.1_2,
PK05455.1, PK07069.1_2, PK18548.1_2, PK08452.1, PK29853.1, PK10894.1, PK14418.1, PK19769.1, PK17518.1_11, PK27145.1, PK09155.2, PK06369.1, PK02677.2_143, PK03303.3, PK13308.1, PK17369.9_3, PK17538.1, PK00763.2_2, PK17369.9_2, PK18684.1_5, PK17369.1_36, PK19005.1_2, PK22369.1, PK03002.1, PK05701.1_2,
PK17369.9_13, PK25365.1_2, PK14756.2_11, PK22496.1_3, PK17727.1, PK09302.2, PK25781.1, PK21744.1_2, PK14922.1, PK19898.1_2, PK16575.1_3, PK07995.1, PK15904.1, PK22913.1, PK04111.1_2, PK11810.2, PK28830.1, PK16250.3_6, PK02064.1, PK28089.1_2, PK25163.1_4, PK15393.1, PK09964.1, PK12083.1_2, PK05702.1,
PK15606.1_6, PK09054.1, PK02795.1_2, PK01831.1_3, PK17769.1, PK29716.1_3, PK17369.1_65, PK15261.1_2, PK03254.2_2, PK17723.1_4, PK17899.1_3, PK15770.1_4, PK14528.1_4, PK10935.1, PK03582.2, PK03090.1, PK02100.1, PK02991.1_2, PK08092.1, PK14207.1_2, PK13363.1, PK06070.2_2, PK10882.1, PK01327.2, PK26916.1,
PK22060.1_3, PK27143.1_2, PK04812.1_2, PK20926.2, PK03844.1_2, PK17038.1, PK03254.2, PK18347.1, PK13393.1, PK01260.1, PK11288.1_2, PK27824.1, PK00763.2, PK02697.2_2, PK19362.1_2, PK04703.1_2, PK16373.2, PK25494.1, PK05707.1_4, PK20329.1, PK17698.1, PK19203.1_3, PK05089.1, PK08909.1_4, PK28496.1,
PK08191.1, PK29310.1, PK26258.1, PK00172.2, PK11775.1_2, PK20966.1, PK27986.1_3, PK16866.1, PK14413.1, PK03195.2_2, PK18999.1, PK04660.2, PK11599.1_3, PK25757.2, PK17078.1, PK09153.1_2, PK02677.2_142, PK16498.2, PK08751.1, PK04111.1, PK05561.1, PK10941.1_3, PK18952.1, PK20311.1_2, PK08316.1,
PK01923.3, PK02267.1, PK05697.1, PK17369.9_14, PK07981.1_3, PK09701.1, PK17369.9_17, PK17757.1_3, PK11649.1, PK25620.1_2, PK10183.1_2, PK27471.1, PK07330.2, PK18346.1, PK17369.9_10, PK13425.1_3, PK04812.1, PK07330.3, PK06065.1, PK19268.1_3, PK06841.1, PK00911.3_2, PK03149.2, PK06011.1_3, PK12275.4_5,
PK00384.3, PK07934.1_2, PK12707.2_3, PK04592.1, PK10049.1_3, PK02496.5_3, PK02674.1_2, PK19487.1_2, PK10968.1_3, PK07455.1, PK13596.1, PK29154.1_2, PK14282.2_2, PK15629.2, PK07186.1_2, PK08360.3_2, PK26044.1_2, PK06883.1_5, PK06258.1, PK12567.1, PK14230.1, PK17369.3_3, PK13753.1_2, PK23122.1_2, PK11945.4,
PK11658.1_2, PK16895.2, PK04809.1_3, PK22994.1, PK05766.2, PK03267.1_2, PK15665.1, PK10073.11, PK01826.1, PK14153.1_2, PK23339.1_2, PK17428.1_17, PK02565.1_3, PK23110.1_3, PK28976.1, PK07067.1, PK17130.1, PK11512.1, PK07657.1, PK12693.1, PK21567.1_3, PK29603.1_3, PK09855.3_3, PK24810.1_2, PK02074.1,
PK15623.1, PK03758.1, PK02351.2, PK03002.1_2, PK22496.1_4, PK05113.1, PK17369.3, PK22847.1, PK11309.1_2, PK07214.2, PK06394.1_2, PK05707.2_5, PK03324.1_3, PK24677.1_4, PK09645.1, PK23921.1, PK09370.1, PK11559.1, PK29636.1, PK17369.1_7, PK05075.2, PK29811.1_2, PK27652.1, PK11882.1_2, PK27387.1,
PK02186.1, PK16575.1_2, PK28976.1_2, PK07505.2_5, PK18768.1, PK04111.3_2, PK17757.1_2, PK10173.1_2, PK14985.1, PK14583.1, PK05561.2, PK05449.1, PK24516.1, PK05078.1_2, PK07976.2_3, PK17518.1_2, PK22311.1, PK02674.1, PK14548.1_14, PK11274.1, PK19117.1, PK03915.2_2, PK16398.1, PK14528.1_2, PK23144.1,
PK17518.1_5, PK13047.1_3, PK21242.1, PK17518.1_14, PK12361.1_3, PK11432.1, PK07076.2, PK11776.1_4, PK11658.1, PK26964.1_4, PK19701.1, PK12232.1_2, PK02542.1_3, PK26829.1, PK00101.2, PK01234.1_6, PK07350.1_5, PK16060.1_2, PK23185.1_2, PK14548.1, PK15392.2, PK15501.1_2, PK00171.1, PK02817.2, PK03267.1,
PK18548.1, PK16373.1, PK12567.1_3, PK16389.2, PK20340.1_2, PK03200.1_5, PK12769.1_2, PK12059.2, PK14548.1_45, PK14412.1, PK07962.1_3, PK21444.1, PK06546.1, PK11533.1_2, PK15393.2, PK22243.1_2, PK01023.14_131, PK04702.1_40, PK07962.1_2, PK21138.1, PK22179.1, PK07151.1, PK11030.1_3, PK07391.1, PK10944.2,
PK28709.1, PK24487.1_3, PK17578.1, PK11837.1, PK14384.5, PK05814.1_2, PK29196.1, PK16130.1, PK27871.1, PK15575.2_3, PK17369.1_35, PK02817.1, PK11771.2, PK28779.1_2, PK13165.1_4, PK01129.1, PK23569.1, PK02278.3_3, PK06258.1_2, PK07340.1, PK02988.4, PK03290.1_3, PK18169.1_2, PK19888.1_2, PK08519.1,
PK17733.1, PK09855.3_2, PK03940.1_6, PK04111.3, PK01487.1_191, PK22913.2, PK18169.1, PK12561.1_2, PK16304.1, PK18908.1, PK13125.1, PK09514.1_4, PK05164.1_2, PK29154.1, PK24978.1, PK12152.1, PK11176.1_2, PK16299.1_375, PK05902.1_3, PK17518.1_13, PK06615.1_3, PK17369.9_18, PK23028.1, PK12230.1, PK24830.1,
PK19475.1, PK27910.1_3, PK23963.5_2, PK25171.1_2, PK10887.1, PK16343.1, PK02496.3_2, PK17548.1, PK17369.1_72, PK15185.1, PK01759.1_2, PK03200.2_4, PK23185.1, PK12561.1, PK21806.1, PK02987.4_264, PK14490.2, PK09876.1, PK00534.4, PK17369.9_6, PK00627.2, PK07505.1_4, PK29310.1_2, PK09901.1, PK07682.1_2,
PK26964.1, PK02674.1_3, PK03195.1, PK26359.1_2, PK00013.1_2, PK11257.1, PK04592.2, PK22679.1, PK17369.9_9, PK05438.1, PK22060.1, PK02278.3_2, PK14583.1_3, PK19704.1_3, PK02381.1, PK03020.1, PK27279.1_2, PK06486.1, PK05290.1, PK02529.2, PK01566.1, PK26887.1, PK09672.1_4, PK22711.1, PK25130.1,
PK19421.1, PK17369.1_19, PK17770.1, PK25644.1_2, PK26318.1, PK00103.3, PK08360.3, PK14975.1_4, PK02181.1, PK26805.1_4, PK11916.1, PK00055.1, PK15392.2_2, PK29548.1, PK21240.1, PK05902.1_4, PK06776.1_2, PK14366.1, PK02007.1_6, PK03755.1_2, PK27299.1_3, PK14333.1, PK12059.1_2, PK26817.1, PK26293.1,
PK14922.1_2, PK05989.1, PK05784.5, PK25701.1, PK00172.2_2, PK06633.1, PK20442.1, PK10092.1, PK25254.1, PK14282.2, PK05268.1_5, PK13280.6_2, PK00614.1, PK24454.1, PK13772.1, PK06637.1_3, PK03940.1_5, PK10818.1, PK25620.1, PK01527.2, PK25454.1, PK02677.1_114, PK28067.1_4, PK04111.2_2, PK13955.1_4,
PK03195.2, PK08908.2_2, PK04111.2, PK22382.1, PK00301.1, PK08734.1, PK10461.3, PK20770.1_2, PK26956.1_2, PK29332.1, PK01924.1_2, PK05744.1, PK17260.1_3, PK01973.1_2, PK28537.1, PK05436.1_3, PK18797.3_3, PK07214.1_2, PK20271.1, PK11928.1, PK14033.1_2, PK12361.1, PK28448.1, PK29646.1_2, PK03492.1_3,
PK26837.1, PK12237.1, PK26020.1, PK18703.1, PK05701.1, PK09820.1_3, PK11883.1, PK06319.1, PK23548.1, PK12674.1, PK06719.1, PK15665.2_3, PK22788.1_2, PK02882.6, PK01826.1_2, PK15155.1_3, PK17518.1_4, PK02677.1_102, PK18071.1, PK00236.1_6, PK23299.1_37, PK18999.2, PK10049.1_2, PK29636.1_2, PK29292.1,
PK19475.2, PK23122.1, PK25577.1, PK07286.2, PK16789.3_9, PK23934.1, PK17130.1_3, PK01645.1, PK05485.1, PK27986.1, PK21744.1, PK04895.1_2, PK17130.1_2, PK20395.1_2, PK25779.1, PK08135.1, PK14488.1, PK29441.1, PK08908.1, PK08012.1_2, PK06776.1, PK11929.2, PK01896.2_2, PK11599.1_4, PK10242.2,
PK21224.1, PK22788.1, PK01970.1_34, PK19005.1, PK19682.1_2, PK13197.1_2, PK14341.1, PK17518.1_9, PK02181.2, PK11669.1_2, PK26011.1, PK02290.1_2, PK09855.3, PK26020.1_2, PK15834.1_2, PK00779.1, PK13175.1, PK21374.1, PK13692.3_8, PK12986.1_2, PK02677.2_129, PK15575.2_2, PK25215.1, PK21030.1, PK20770.1,
PK21996.1, PK29014.1_2, PK16250.2_10, PK07024.1, PK13692.3_7, PK04583.2, PK02278.2_2, PK00614.1_2, PK08996.1_3, PK18162.1, PK05784.6, PK17369.1_2, PK28138.1, PK18768.1_2, PK22369.1_2, PK20479.1, PK09281.1, PK10073.16, PK07873.1, PK07012.1, PK18838.1_3, PK05814.2_2, PK28646.1, PK27944.1_3, PK18015.1,
PK00531.1, PK16299.1_125, PK07883.1_4, PK01253.1, PK00384.2_2, PK28751.1_2, PK01047.1_2, PK12875.1_2, PK20974.1, PK22467.1_3, PK02646.1_4, PK02677.1_115, PK05766.2_2, PK01969.2, PK08909.2_4, PK00879.1, PK13512.1_2, PK17310.1, PK00333.1, PK14384.1, PK11173.1, PK13567.1, PK17369.9_19, PK24155.1, PK24463.1,
PK25979.1, PK27423.1, PK19118.1, PK00533.2, PK03848.1, PK06574.1_2, PK12020.1_2, PK02677.1_59, PK02278.2_3, PK28751.1, PK28830.1_2, PK21836.1, PK17802.1, PK01128.1, PK09155.1, PK01117.1, PK05588.3, PK25014.1_3, PK06787.1, PK15261.1, PK20621.1, PK15904.1_2, PK14282.2_3, PK02052.3_2, PK02496.1_6,
PK01599.1, PK07597.2_2, PK10815.1_3, PK17369.9_5, PK05008.1, PK17802.1_2, PK28254.1_2, PK19027.1, PK13557.1, PK26482.1, PK02267.1_5, PK19783.1, PK02536.1, PK14248.1, PK05272.1_2, PK11742.1, PK21648.1_3, PK06828.1, PK01248.2, PK13214.1_4, PK27070.1_635, PK03090.1_3, PK09952.1, PK15642.1, PK00469.1,
PK12707.1_2, PK18562.1, PK26982.1_2, PK20340.1_3, PK01613.1, PK28283.1, PK11882.1, PK26099.1, PK15030.1, PK07214.2_2, PK28709.1_2, PK01023.14_139, PK06486.1_2, PK17286.1, PK14534.1_3, PK23180.1, PK15185.1_3, PK01896.1, PK08179.1, PK23505.1_3, PK10294.1_2, PK18562.1_3, PK08138.1, PK27145.1_2, PK14285.1_2,
PK13765.1, PK03290.1_2, PK17167.1, PK16674.1_2, PK18839.1, PK09072.1, PK14188.1, PK17518.1_16, PK17518.1_3, PK18647.1_2, PK06478.1_2, PK13165.2, PK25481.1, PK12275.4_7, PK04488.1, PK21794.1, PK14488.2, PK01896.1_2, PK18761.1, PK15512.1, PK07478.1, PK10865.2, PK17520.1, PK21212.1, PK03098.1_4,
PK27964.1, PK05814.2, PK06354.1, PK14033.1_4, PK29413.1, PK27524.1, PK05561.1_2, PK02817.3, PK01190.4, PK01658.1, PK26964.1_3, PK07772.1_2, PK28024.1, PK06746.1, PK03426.1, PK12707.2_4, PK18514.1_2, PK07913.1, PK05226.1_2, PK14033.1_3, PK27491.1_2, PK05075.3, PK06521.2, PK15834.2_2, PK01327.3,
PK00103.3_2, PK14590.1, PK06615.1, PK05814.1, PK13692.4_17, PK02677.2_70, PK02019.1_3, PK29646.1, PK02978.2, PK25171.1_5, PK19268.1_2, PK09237.1, PK04441.1, PK25826.1_2, PK05089.1_2, PK02987.2_223, PK09649.1_2, PK27750.1_3, PK25332.1_3, PK29525.1_2, PK22901.1_2, PK03046.1, PK19200.1, PK11945.4_2, PK16498.1_2,
PK05127.1, PK28968.1, PK06681.1, PK29853.1_2, PK27790.1, PK17167.1_4, PK16436.1, PK15834.2_3, PK16368.1, PK10979.1_2, PK26227.1, PK17355.1, PK23829.1, PK06478.1, PK01896.2, PK18514.1, PK06319.1_2, PK05692.1_2, PK08072.1, PK07976.2_2, PK22969.1_5, PK08115.1, PK02506.1, PK26679.1, PK14590.1_3,
PK10935.1_3, PK13214.1_3, PK07340.2, PK21034.1, PK04346.1, PK17369.9_11, PK09692.2, PK08280.2, PK16299.1_48, PK02677.2_54, PK07682.1_3, PK17369.9_7, PK13062.1_2, PK07286.1, PK25494.1_3, PK05164.1_3, PK17727.1_2, PK21567.1_2, PK10935.4_4, PK09072.1_2, PK00080.1_3, PK10830.1_3, PK11136.1, PK17428.1_26, PK10658.1,
PK23300.2, PK19783.1_2, PK24542.1, PK14077.1, PK09204.1, PK28646.1_2, PK04857.1, PK12275.4, PK13175.1_2, PK25365.1, PK06301.1, PK14475.1, PK21205.1, PK03195.1_2, PK00775.1, PK01790.3, PK17518.1_6, PK23609.1, PK02987.2_185, PK04306.1, PK24313.1, PK17369.9_4, PK07494.1, PK27410.1_4, PK17840.1,
PK05692.1, PK14978.1_3, PK20966.1_2, PK26939.1_5, PK17104.1_3, PK06615.1_2, PK09901.1_2, PK02859.1, PK23028.2, PK02052.3_5, PK16398.1_2, PK28863.1, PK11810.1, PK03423.1, PK14933.1_2, PK07076.1, PK12943.1, PK02697.1_3, PK23440.1_2, PK01759.1, PK00055.5, PK07383.1_5, PK17518.1_12, PK07214.1, PK14649.1_3,
PK03323.1, PK17518.1_7, PK20805.1, PK01538.3_8, PK26574.1_3, PK04019.1_3, PK13512.1_3, PK15845.1, PK16299.1_80, PK17369.1_23, PK07186.1, PK11288.1, PK13689.1_4, PK27423.1_2, PK14006.1, PK27790.1_2, PK08394.1, PK01234.1_3, PK22507.1, PK01527.1_2, PK12427.1_6, PK18311.1, PK09153.1_3, PK13062.1, PK05334.1,
PK01970.1_62, PK10944.2_2, PK26828.1, PK00929.1, PK02987.2_6, PK07372.1, PK14077.1_3, PK02987.4_10, PK04346.1_2, PK28968.1_2, PK14502.1_3, PK13968.1, PK19888.1_3, PK19769.1_2, PK02535.3, PK00534.1_2, PK01973.1, PK03844.2_2, PK25494.1_2, PK06011.1_2, PK10935.4_5, PK20664.2, PK02007.1_8, PK07026.2, PK16895.1_2,
PK01023.14, PK17369.1_16, PK07657.1_2, PK01144.1, PK09441.1, PK05075.1, PK23977.1, PK21150.1_3, PK00580.1, PK22215.1, PK09433.1, PK21150.1_5, PK09217.1, PK00249.1, PK13165.1_2, PK03013.1, PK17369.9_8, PK25577.1_2, PK17369.1_33, PK00989.1_2, PK01487.1_777, PK28779.1, PK10967.1_2, PK18162.1_2, PK19460.1,
PK09441.1_2, PK11735.1_3, PK06829.1, PK16382.1, PK04695.3, PK22289.1_3, PK29615.1, PK29712.1, PK29250.1_2, PK17369.9_12, PK05989.1_2, PK05246.1_2, PK22901.1, PK16220.1, PK22356.1, PK29850.1_2, PK12616.1, PK15155.1_2, PK27010.1_2, PK29577.1, PK02256.1, PK01946.1, PK04083.1_2

Regulon: PK04639.1 targets
